MapMan bin: Redox homeostasis > enzymatic reactive oxygen scavenging > catalase
Species: Marchantia polymorpha
Database: MapMan bin assignment (MapMan store resource 538)
Identifier: 10.2.2
Parent bin: Redox homeostasis > enzymatic reactive oxygen scavenging

Genes assigned to this bin (4):
mapoly0068s0055, mapoly0125s0005, mapoly0127s0052, mapoly0127s0054
